Glyoxylate and dicarboxylate metabolism in unclassified Veillonella (metagenomic species pangenome msp_1799)
Subsystem of Gut microbiome atlas model msp_1799, a genome-scale metabolic model of unclassified Veillonella (metagenomic species pangenome msp_1799). It holds 8 reactions.
The model file names no subsystems; reactions are grouped by the subsystem or pathway that their identifiers have in BiGG, VMH, KEGG or MetaCyc, so a group may be only a fragment of its pathway.

1. Glycolate:NADP+ oxidoreductase (rxn00324), EC 1.1.1.79, 1.1.1.26
   NADPH + Glyoxalate + H+ => NADP + Glycolate  (cytosol)

2. Formate:NAD+ oxidoreductase (rxn00371), EC 1.2.1.2
   NAD + Formate => NADH + CO2  (cytosol)

3. Glycolate:NAD+ oxidoreductase (rxn00512), EC 1.1.1.26, 1.1.1.29
   NADH + Glyoxalate + H+ => NAD + Glycolate  (cytosol)

4. glycine synthase (rxn00908), EC 2.1.2.10
   NAD + Glycine + Tetrahydrofolate <=> NADH + CO2 + NH3 + 5-10-Methylenetetrahydrofolate  (cytosol)

5. (3R)-3-Hydroxybutanoyl-CoA hydro-lyase (rxn02168), EC 4.2.1.55
   (R)-3-Hydroxybutanoyl-CoA <=> H2O + Crotonyl-CoA  (cytosol)

6. D-Ribulose 1,5-bisphosphate carboxy-lyase (dimerizing) (rxn02251), EC 4.1.1.39
   O2 + D-Ribulose 1,5-bisphosphate => 2 H+ + 3-Phosphoglycerate + 2-Phosphoglycolate  (cytosol)

7. 2-Phosphoglycolate phosphohydrolase (rxn00980), EC 3.1.3.18
   H2O + 2-Phosphoglycolate => Phosphate + H+ + Glycolate  (cytosol)

8. L-Glutamate:ferredoxin oxidoreductase (transaminating) (rxn12822), EC 1.4.7.1
   2-Oxoglutarate + L-Glutamine + 2 H+ + 2 Reducedferredoxin => 2 L-Glutamate + 2 Oxidizedferredoxin  (cytosol)